Organism: Zhaonella formicivorans K32, genome GCF_004353525.1 (Clostridia); 5 of 12 orthologous groups of one pathway present.

- RlmH, 23S rRNA pseudoU1915 N3-methylase RlmH (COG1576; EC 2.1.1.177): EYS13_RS11880 (WP_227762832.1, 159 aa), EYS13_RS16375 (WP_277998197.1, 78 aa), EYS13_RS16380 (WP_277998198.1, 91 aa)
- RlmN, 23S rRNA A2503 and tRNA A37 adenine C2-methylase RlmN (COG0820; EC 2.1.1.192): EYS13_RS06035 (WP_227766934.1, 353 aa)
- RlhA, 23S rRNA C2501 and tRNA U34 5'-hydroxylation protein RlhA/YrrN/YrrO (COG0826): EYS13_RS02990 (WP_227765796.1, 845 aa), EYS13_RS03320 (WP_277998245.1, 409 aa)
- RluA, 23S rRNA- or tRNA-specific pseudouridine synthase RluA (COG0564; EC 5.4.99.28;EC 5.4.99.29): EYS13_RS01305 (WP_227765189.1, 314 aa), EYS13_RS06345 (WP_227767046.1, 309 aa)
- MrnC, 23S rRNA maturation mini-RNase III (COG1939; EC 3.1.26.-): EYS13_RS14395 (WP_227764079.1, 139 aa)
Not found in this genome: RlmE (COG0293), RlmF (COG3129), RlmJ (COG2961), RlmK (COG1092), RlmL (COG0116), RlmM (COG2933), YhaM (COG3481)

Pathway or system: 23S rRNA modification.
